Organism: Mus musculus (translated from human by orthology)
Evidence: text mining, prediction, high-throughput screens or automatic expansion of pathway diagrams; not curated as such by hand

Text-mined or predicted regulation:
1. Transcription factors without a cited paper, each regulates transcription of [this gene product]: Cebpa, Ctcf, Ets1, Sox2 [PAZAR, DoRothEA confidence D]; Esr2 [JASPAR, ReMap, DoRothEA confidence C]

Target: Lca5l
Identifier: Q8C0X0
Protein name: Lebercilin-like protein